Organism: Aleadryas rufinucha. Proteins placed by automatic annotation (unreviewed entries).

Sub-pathway: protein N(6)-(lipoyl)lysine from lipoate
Step 2 of 2: lipoyl amidotransferase (EC 2.3.1.200). Genes: Lipt1 (ALERUF_R02603, A0A7K8HQ90)
  N(6)-[(R)-lipoyl]-L-lysyl-[glycine-cleavage complex H protein] + L-lysyl-[lipoyl-carrier protein] = L-lysyl-[glycine-cleavage complex H protein] + N(6)-[(R)-lipoyl]-L-lysyl-[lipoyl-carrier protein] [RHEA:16413]
  (R)-lipoyl-5'-AMP + L-lysyl-[lipoyl-carrier protein] = N(6)-[(R)-lipoyl]-L-lysyl-[lipoyl-carrier protein] + AMP + 2 H(+) [RHEA:20473]

Pathway: protein lipoylation via exogenous pathway (protein modification) in Aleadryas rufinucha.
